Organism: Cucumis sativus L.
Source: MapMan bin assignment (PLAZA 5.0)

Genes assigned to this bin (1):
- CsaV3_6G015130

MapMan bin: Cell wall organisation > pectin > rhamnogalacturonan I > modification and degradation > rhamnogalacturonan-I O-acetyltransferase (TBL)
Identifier: 21.3.2.2.2
Parent bin: Cell wall organisation > pectin > rhamnogalacturonan I > modification and degradation
